Organism: Sutcliffiella cohnii. Proteins placed by automatic annotation (unreviewed entries).

Sub-pathway: iminoaspartate from L-aspartate (oxidase route)
Step 1 of 1: L-aspartate oxidase (EC 1.4.3.16). Genes: BC6307_16210 (A0A223KT96)
  L-aspartate + O2 = iminosuccinate + H2O2 [RHEA:25876]

Sub-pathway: nicotinate D-ribonucleotide from nicotinate
Step 1 of 1: nicotinate phosphoribosyltransferase (EC 6.3.4.21); nicotinate-nucleotide diphosphorylase (carboxylating) (EC 2.4.2.19). Genes: BC6307_17130 (A0A223KU42)
  5-phospho-alpha-D-ribose 1-diphosphate + nicotinate + ATP + H2O = nicotinate beta-D-ribonucleotide + ADP + phosphate + diphosphate [RHEA:36163]
  nicotinate beta-D-ribonucleotide + CO2 + diphosphate = quinolinate + 5-phospho-alpha-D-ribose 1-diphosphate + 2 H(+) [RHEA:12733]

Sub-pathway: quinolinate from L-kynurenine
Step 2 of 3: kynureninase (EC 3.7.1.3). Genes: kynU (BC6307_07715, A0A223KNW6)
  3-hydroxy-L-kynurenine + H2O = 3-hydroxyanthranilate + L-alanine + H(+) [RHEA:25143]
  L-kynurenine + H2O = anthranilate + L-alanine + H(+) [RHEA:16813]

Sub-pathway: quinolinate from iminoaspartate
Step 1 of 1: quinolinate synthase (EC 2.5.1.72). Genes: nadA (BC6307_16200, A0A223KTC4)
  iminosuccinate + dihydroxyacetone phosphate = quinolinate + phosphate + 2 H2O + H(+) [RHEA:25888]

Sub-pathway: nicotinate D-ribonucleotide from quinolinate
Step 1 of 1: nicotinate-nucleotide diphosphorylase (carboxylating) (EC 2.4.2.19). Genes: BC6307_16205 (A0A223KTA4)
  nicotinate beta-D-ribonucleotide + CO2 + diphosphate = quinolinate + 5-phospho-alpha-D-ribose 1-diphosphate + 2 H(+) [RHEA:12733]

Sub-pathway: deamido-NAD(+) from nicotinate D-ribonucleotide
Step 1 of 1: nicotinate-nucleotide adenylyltransferase (EC 2.7.7.18). Genes: nadD (BC6307_15800, A0A223KT25)
  nicotinate beta-D-ribonucleotide + ATP + H(+) = deamido-NAD(+) + diphosphate [RHEA:22860]

Sub-pathway: NAD(+) from deamido-NAD(+) (ammonia route)
Step 1 of 1: NAD(+) synthase (EC 6.3.1.5). Genes: nadE (BC6307_16185, A0A223KTM7)
  deamido-NAD(+) + NH4(+) + ATP = AMP + diphosphate + NAD(+) + H(+) [RHEA:21188]

Pathway: NAD(+) biosynthesis (cofactor biosynthesis) in Sutcliffiella cohnii.
